Organism: Musa acuminata
Source: MapMan bin assignment (PLAZA 5.0)

Genes assigned to this bin (2):
- Ma01_g12950
- Ma03_g11430

MapMan bin: RNA biosynthesis > RNA polymerase I-dependent transcription > basal transcription factor (TFIa/RRN3)
Identifier: 15.2.1
Parent bin: RNA biosynthesis > RNA polymerase I-dependent transcription
